Protein modification > phosphorylation > TKL protein kinase superfamily > protein kinase (LRR-I)
Cardamine hirsuta, MapMan bin assignment (PLAZA 5.0)

Identifier: 18.4.1.1
Parent bin: Protein modification > phosphorylation > TKL protein kinase superfamily

Genes assigned to this bin (5):
- CARHR131550
- CARHR097260
- CARHR183120
- CARHR267880
- CARHR197600
